LOC103855124 targets
Brassica rapa, PlantRegMap

Genes with the motif in their promoter (773):
LOC103834264, LOC103834798, LOC103858647, LOC103863975, LOC103855625, LOC103844512, LOC103845795, LOC103841384, LOC103867688, LOC103836986, LOC103842070, LOC103837237, LOC103843667, LOC103847652, LOC103873346, LOC103842406, LOC103866260, LOC103828327, LOC103827769, LOC103847400, LOC103846845, LOC103852792, LOC103843658, LOC103871700, LOC103847997,
LOC103850569, LOC103848293, LOC103843619, LOC103842991, LOC103839745, LOC103830981, LOC103831603, LOC103828631, LOC103843435, LOC103854465, LOC103869304, LOC103868512, LOC103871464, LOC103860558, LOC103868140, LOC103850369, LOC103851857, LOC103840644, LOC103846972, LOC103840257, LOC103869817, LOC103834475, LOC103852500, LOC103843285, LOC103866884,
LOC103829204, LOC103836294, LOC103827913, LOC103863307, LOC103831354, LOC103861085, LOC103870574, LOC103858550, LOC103855827, LOC103827672, LOC103849348, LOC103842990, LOC103845964, LOC103875164, LOC103839606, LOC103855569, LOC103868113, LOC103837609, LOC103836104, LOC103868066, LOC103850236, LOC103866687, LOC103846187, LOC103854103, LOC103865000,
LOC103846783, LOC103859721, LOC103844006, LOC103867464, LOC103840306, LOC103874627, LOC103827862, LOC103856922, LOC103846667, LOC103848460, LOC103839422, LOC103863040, LOC103872115, LOC103867555, LOC103847447, LOC103828443, LOC103827851, LOC103865465, LOC103857851, LOC103858084, LOC103838174, LOC103858892, LOC103871038, LOC103840633, LOC103845035,
LOC103858597, LOC103858372, LOC103871455, LOC103834199, LOC103868107, LOC103847745, LOC103843216, LOC103837370, LOC103848198, LOC103831420, LOC103833160, LOC103838515, LOC103836502, LOC103849176, LOC103870686, LOC103841465, LOC103838735, LOC103848719, LOC103832834, LOC103846746, LOC103838780, LOC103832401, LOC103833265, LOC103842055, LOC103846457,
LOC103838146, LOC103836688, LOC103853785, LOC103869967, LOC103845232, LOC103851851, LOC103859707, LOC103858603, LOC103831013, LOC103860225, LOC103868552, LOC103870635, LOC103862081, LOC103854439, LOC103858202, LOC103831464, LOC103830883, LOC103859703, LOC103855171, LOC103835221, LOC103848524, LOC103858271, LOC103847151, LOC103870162, LOC103838988,
TRNAG-UCC, LOC103828290, LOC103864787, LOC103872360, LOC103829505, LOC103855950, LOC103861267, LOC103865548, LOC103871195, LOC103860206, LOC103832638, LOC103852630, LOC103857956, LOC103827863, LOC103844869, LOC103838718, LOC103875066, LOC103858311, LOC103860264, LOC103868042, LOC103848913, LOC103841196, LOC103870560, LOC103875382, LOC103852307,
LOC103847008, LOC103856287, LOC103829035, TRNAE-UUC, LOC103833450, LOC103850568, LOC103870670, LOC103861159, LOC103860122, LOC103841822, LOC103873197, LOC103848372, LOC103855425, LOC103843816, LOC103847193, LOC103850185, LOC103833989, LOC103840606, LOC103852322, LOC103837973, LOC103836030, LOC103851305, LOC103836070, LOC103858256, LOC103871871,
LOC103852694, LOC103840065, LOC103828534, LOC103865184, LOC103864843, LOC103859059, LOC103838371, TRNAI-AAU, LOC103840546, LOC103854464, LOC103843790, LOC103835043, LOC103860173, LOC103847079, LOC103833108, LOC103842027, LOC103830509, LOC103850982, LOC103861666, LOC103873943, LOC103840397, LOC103862285, LOC103856951, LOC103862813, LOC103859132,
LOC103846232, LOC103851439, LOC103857955, LOC103836048, LOC103839645, LOC103838395, LOC103855860, LOC103851642, LOC103838952, LOC103833935, LOC103852036, LOC103828452, LOC103874751, LOC103847173, LOC103869702, LOC103852000, LOC103864811, LOC103860134, LOC103847998, LOC103860801, LOC103839547, LOC103859716, LOC103845817, LOC103868600, LOC103861541,
LOC103839852, LOC103842208, LOC103849611, LOC103838719, LOC103858664, LOC103855879, LOC103838491, LOC103843952, LOC103830750, LOC103836021, LOC103838323, LOC103856759, LOC103864773, LOC103832067, LOC103846523, LOC103857595, LOC103861765, LOC103874552, LOC103849307, LOC103859227, LOC103856924, LOC103830290, LOC103864818, LOC103845571, LOC103870289,
LOC103850533, LOC103868657, LOC103866896, LOC103841248, LOC103858865, LOC103832588, LOC103846701, LOC103831772, LOC103840426, LOC103861434, LOC103872715, LOC103856953, LOC103861968, LOC103840403, LOC103841642, LOC103858632, LOC103875104, LOC103863279, LOC103871728, TRNAV-CAC, LOC103870282, LOC103842062, LOC103836922, LOC103870116, LOC103864969,
LOC103833379, LOC103846729, LOC103837524, LOC103859949, LOC103859306, LOC103852115, LOC103846744, LOC103873176, TRNAY-GUA, LOC103829778, LOC103842427, LOC103858251, LOC103853847, LOC103832806, LOC103838777, LOC103870681, LOC103870559, LOC103837225, LOC103846519, LOC103857187, LOC103834207, LOC103857282, LOC103874926, LOC103840451, LOC103854840,
LOC103834915, LOC103854961, LOC103868840, LOC103840362, LOC103866487, LOC103873119, LOC103858866, LOC103869144, LOC103862863, LOC103839698, LOC103841837, LOC103859417, LOC103833829, LOC103859006, LOC103851485, LOC103858762, LOC103839347, LOC103861819, LOC103861769, LOC103837487, LOC103857185, LOC103854651, LOC103832871, LOC103838483, LOC103832687,
LOC103830707, LOC103836630, LOC103874390, LOC103838356, LOC103866489, LOC103841877, LOC103835908, LOC103828258, LOC103868712, LOC103862486, LOC103833565, LOC103868779, LOC103836390, LOC103847259, LOC103861407, LOC103852380, LOC103851414, LOC103828336, LOC103871698, LOC103865428, LOC103850582, LOC103853114, LOC103853220, LOC103860000, LOC103872681,
LOC103847225, LOC103830772, LOC103834661, LOC103845016, TRNAM-CAU, LOC103874291, LOC103841933, LOC103861537, LOC103853526, LOC103852738, LOC103862660, LOC103827697, LOC103864925, LOC103852439, LOC103869819, LOC103858651, LOC103860219, LOC103842061, LOC103854417, LOC103849906, LOC103866273, LOC103846418, LOC103831414, LOC103845899, LOC103832267,
LOC103860057, LOC103829609, LOC103843883, LOC103856724, LOC103862597, LOC103838596, LOC103869330, LOC103852614, LOC103852666, LOC103840217, LOC103855803, LOC103844204, LOC103852398, LOC103832414, LOC103834791, LOC103862784, LOC103864253, LOC103833705, LOC103872080, LOC103864390, LOC103857092, LOC103857803, LOC103848722, LOC103849213, LOC103861555,
LOC103857930, LOC103847055, LOC103868609, LOC103838475, LOC103865204, LOC103831902, LOC103873656, LOC103875116, LOC103859479, LOC103860022, LOC103834834, LOC103833023, LOC103871542, LOC103868030, LOC103861480, LOC103842035, LOC103829829, LOC103867230, LOC103837256, LOC103863021, LOC103857599, LOC103869303, LOC103854501, LOC103831630, LOC103869899,
LOC103843441, LOC103827558, LOC103845879, LOC103851098, LOC103849011, LOC103834595, LOC103829700, LOC103874300, LOC103829173, LOC103852890, LOC103856683, LOC103864986, LOC103837064, LOC103856400, LOC103847884, LOC103870030, LOC103848941, LOC103843815, LOC103844156, LOC103859439, LOC103851419, LOC103866180, LOC103849905, LOC103872969, LOC103832277,
LOC103851374, LOC103861712, LOC103845086, LOC103839707, LOC103872674, LOC103839843, LOC103850096, LOC103870055, LOC103855579, LOC103864397, TRNAA-CGC, LOC103847482, LOC103838822, LOC103874540, LOC103861710, LOC103845904, LOC103866570, LOC103829966, LOC103839485, LOC103846123, LOC103839657, LOC103869950, LOC103869799, LOC103834952, LOC103847907,
LOC103848824, LOC103872405, LOC103846124, LOC103860263, LOC103867584, LOC103871615, LOC103860513, LOC103871759, LOC103834477, LOC103834197, LOC103864916, LOC103849932, LOC103853504, LOC103842772, LOC103869490, LOC103852558, LOC103828592, LOC103847419, LOC103865369, LOC103858964, LOC103860592, LOC103833338, LOC103833762, LOC103856112, LOC103868009,
LOC103870573, LOC103840299, LOC103832954, LOC103862695, LOC103850481, LOC103860601, LOC103854504, LOC103854112, LOC103855684, LOC103843468, LOC103842117, LOC103844032, LOC103839810, LOC103854463, LOC103869269, LOC103866357, LOC103860739, LOC103836354, LOC103861556, LOC103873398, LOC103828134, LOC103834702, LOC103862730, LOC103867556, LOC103865492,
LOC103872626, LOC103873005, LOC103856231, LOC103857430, LOC103856923, LOC103854287, LOC103839797, LOC103830667, LOC103858087, LOC103833371, LOC103829683, LOC103835598, LOC103860276, LOC103837013, LOC103829141, LOC103830523, LOC103868023, LOC103864973, LOC103829290, LOC103851941, LOC103868176, LOC103858608, LOC103868035, LOC103857935, LOC103870211,
LOC103850742, LOC103844696, LOC103831134, LOC103860047, LOC103827543, LOC103852394, LOC103843062, LOC103872312, LOC103873492, LOC103828680, LOC103866163, LOC103828520, LOC103850031, LOC103849334, LOC103867093, LOC103856630, LOC103851490, LOC103841876, LOC103846086, LOC103837589, LOC103846138, LOC103854109, LOC103845840, LOC103832351, LOC103831007,
LOC103864347, LOC103838042, LOC103837268, LOC103867704, LOC103871278, LOC103846406, LOC103853111, LOC103855862, LOC103860318, LOC103872403, LOC103855772, LOC103830771, LOC103861538, LOC103851975, LOC103848902, LOC103873375, LOC103837613, LOC103830934, LOC103870428, LOC103846730, LOC103860394, LOC103847156, LOC103834550, LOC103872404, LOC103846143,
LOC103873715, LOC103867670, LOC103859481, LOC103868551, LOC103845095, LOC103833272, LOC103831327, LOC103847362, LOC103858482, LOC103835694, LOC103874962, LOC103847293, LOC103869434, LOC103855635, LOC103853741, LOC103842170, LOC103843417, LOC103851125, LOC103847216, LOC103875296, LOC103848853, LOC103835208, LOC103861348, LOC103833095, LOC103831900,
LOC103845173, LOC103863643, LOC103834913, LOC103847142, LOC103868031, LOC103837104, LOC103867806, LOC103840459, LOC103858729, LOC103875103, LOC103842543, LOC103839776, LOC103865657, LOC103838259, LOC103832415, LOC103866521, LOC103845246, LOC103846043, LOC103873976, LOC103861995, LOC103834362, LOC103869189, LOC103830947, LOC103844634, LOC103856411,
LOC103873281, LOC103872679, LOC103868679, LOC103858604, LOC103830538, LOC103843451, LOC103875118, LOC103837444, LOC103872757, LOC103856479, LOC103828607, LOC103832237, LOC103841935, LOC103849821, LOC103839359, LOC103849630, LOC103840700, LOC103869672, LOC103856043, LOC103869360, LOC103831455, LOC103874432, LOC103833479, LOC103867632, LOC103830082,
LOC103853177, LOC103832635, LOC103828841, LOC103861143, LOC103874874, LOC103833630, LOC103871162, LOC103856460, LOC103854406, LOC103841825, LOC103839613, LOC103851225, LOC103832581, LOC103870576, LOC103839546, LOC103846553, LOC103870291, LOC103851372, LOC103869897, LOC103869729, LOC103843018, LOC103853883, LOC103850377, LOC103851793, LOC103855888,
LOC103831828, LOC103861655, LOC103865327, LOC103834950, LOC103836680, LOC103829599, LOC103863099, LOC103872289, LOC103855945, LOC103861962, LOC103839376, LOC103854402, LOC103839448, LOC103865549, LOC103855072, LOC103833386, LOC103854055, LOC103867529, LOC103849092, LOC103867856, LOC103856176, LOC103828943, LOC103852313, LOC103831033, LOC103828113,
LOC103856957, LOC103828740, LOC103836898, LOC103845441, LOC103852434, LOC103850069, LOC103862286, LOC103871705, LOC103851961, LOC103868033, LOC103850766, LOC103827723, LOC103867380, LOC103873177, LOC103868912, LOC103866306, LOC103832541, LOC103829983, LOC103845093, LOC103847172, LOC103848450, LOC103873049, LOC103850981
